A KEGG organism pathway
Organism: Aeromonas veronii B565 (Prokaryotes > Bacteria > other Gammaproteobacteria > Aeromonas)
Projected from a reference pathway through KEGG orthologs, so not all of it need apply to this organism.

Reactions:
* Phosphonoacetaldehyde => Acetaldehyde. Phosphonoacetaldehyde + H2O <=> Acetaldehyde + Orthophosphate (R00747, EC 3.11.1.1). Catalysed by phosphonoacetaldehyde hydrolase: B565_1687.
* 2-Aminoethylphosphonate => Phosphonoacetaldehyde. 2-Aminoethylphosphonate + Pyruvate <=> Phosphonoacetaldehyde + L-Alanine (R04152, EC 2.6.1.37). Catalysed by 2-aminoethylphosphonate-pyruvate transaminase: B565_1685.
* (1R)-(2-Amino-1-hydroxyethyl)phosphonate => Phosphonoacetaldehyde. (1R)-(2-Amino-1-hydroxyethyl)phosphonate <=> Phosphonoacetaldehyde + Ammonia (R13195, EC 4.3.1.33). Catalysed by (R)-1-hydroxy-2-aminoethylphosphonate ammonia-lyase: B565_1686.

The pathway described above: Phosphonate and phosphinate metabolism - Aeromonas veronii B565
KEGG pathway avr00440
Class: Metabolism > Metabolism of other amino acids

Natural products containing carbon-phosphorous bonds, so-called C-P compounds, are derivatives of phosphonate and phosphinate with substitution of alkyl group for hydrogen of phosphorus-hydrogen bonds. C-P compounds have been found in many organisms, but only protists and bacteria, mostly Actinobacteria, have biosynthetic capacity. A common reaction in the biosynthetic pathway is C-P bond forming reaction from phosphoenolpyruvate (PEP) to phosphonopyruvate (PnPy) catalyzed by PEP phosphomutase. 2-Aminoethylphosphonate (AEP) is the most abundant C-P compound in the natural world. AEP derivatives include phosphonoprotein, phosphonoglycan, and phosphonolipid. Other known C-P compounds are bioactive substances used in medicine (antibiotics) and agriculture (herbicide) such as fosfomycin, FR-33289, rhizocticin, and bialaphos.
